Organism: Homo sapiens
Evidence: text mining, prediction, high-throughput screens or automatic expansion of pathway diagrams; not curated as such by hand

Text-mined or predicted regulation:
Transcription factors without a cited paper, each regulates transcription of [this gene product]: HNF4A [PAZAR, DoRothEA confidence D]; NRF1 [ENCODE-proximal]; SATB1 [ReMap, DoRothEA confidence D]

Intercellular roles and location: intracellular, transmembrane

Target: C2orf74
Identifier: A8MZ97
Protein name: Uncharacterized protein C2orf74